tRNA modification in Pectobacterium parmentieri SCC3193

Genome GCF_000260925.1 (Gammaproteobacteria); 42 of 67 orthologous groups present.

- DusA, tRNA-dihydrouridine synthase (COG0042; EC 1.3.1.91): W5S_RS01285 (WP_012822055.1, 321 aa), W5S_RS14140 (WP_014700532.1, 310 aa), W5S_RS18305 (WP_014701284.1, 340 aa)
- MiaA, tRNA A37 N6-isopentenylltransferase MiaA (COG0324; EC 2.5.1.75): W5S_RS19715 (WP_014701559.1, 313 aa)
- MiaB, tRNA A37 methylthiotransferase MiaB (COG0621; EC 2.8.4.3): W5S_RS09200 (WP_014699612.1, 437 aa), W5S_RS15195 (WP_014700727.1, 474 aa)
- TsaB, tRNA A37 threonylcarbamoyladenosine modification protein TsaB (COG1214): W5S_RS10570 (WP_014699857.1, 233 aa)
- TsaC, tRNA A37 threonylcarbamoyladenosine synthetase subunit TsaC/SUA5/YrdC (COG0009; EC 2.7.7.87): W5S_RS10975 (WP_014699930.1, 206 aa), W5S_RS20010 (WP_014701608.1, 189 aa)
- TsaD, tRNA A37 threonylcarbamoyltransferase TsaD (COG0533; EC 2.3.1.234): W5S_RS03380 (WP_012822527.1, 337 aa)
- TsaE, tRNA A37 threonylcarbamoyladenosine biosynthesis protein TsaE (COG0802): W5S_RS19730 (WP_014701562.1, 160 aa)
- TcdA, tRNA A37 threonylcarbamoyladenosine dehydratase (COG1179): W5S_RS16410 (WP_014700930.1, 272 aa)
- Trm11, tRNA G10 N-methylase Trm11 (COG1041; EC 2.1.1.214): W5S_RS07450 (WP_014699271.1, 369 aa)
- TrmB, tRNA G46 N7-methylase TrmB (COG0220; EC 2.1.1.33): W5S_RS16545 (WP_014700953.1, 239 aa)
- TrmD, tRNA G37 N-methylase TrmD (COG0336; EC 2.1.1.228): W5S_RS05020 (WP_012822832.1, 251 aa)
- MnmA, tRNA U34 2-thiouridine synthase MnmA/TrmU, contains the PP-loop ATPase domain (COG0482; EC 2.8.1.13): W5S_RS10220 (WP_014699799.1, 368 aa)
- MnmC, tRNA U34 5-methylaminomethyl-2-thiouridine-forming methyltransferase MnmC (COG4121; EC 2.1.1.61): W5S_RS06610 (WP_014699119.1, 675 aa)
- MnmE, tRNA U34 5-carboxymethylaminomethyl modifying GTPase MnmE/TrmE (COG0486): W5S_RS23310 (WP_014702191.1, 454 aa)
- MnmG, tRNA U34 5-carboxymethylaminomethyl modifying enzyme MnmG/GidA (COG0445): W5S_RS22940 (WP_014702124.1, 629 aa)
- PcnB, tRNA nucleotidyltransferase/poly(A) polymerase (COG0617; EC 2.7.7.72): W5S_RS05230 (WP_102990936.1, 470 aa), W5S_RS17975 (WP_014701223.1, 414 aa)
- QueA, S-adenosylmethionine:tRNA-ribosyltransferase-isomerase (queuine synthetase) (COG0809; EC 2.4.99.17): W5S_RS15975 (WP_014700852.1, 355 aa)
- QueC, 7-cyano-7-deazaguanine synthase (queuosine biosynthesis) (COG0603; EC 6.3.4.20): W5S_RS15800 (WP_014700826.1, 231 aa)
- QueD, 6-pyruvoyl-tetrahydropterin synthase (COG0720; EC 4.1.2.50): W5S_RS17815 (WP_014701192.1, 120 aa)
- QueE, 7-carboxy-7-deazaguanine synthase NrdG/QueE (COG0602; EC:4.3.99.3): W5S_RS02140 (WP_014698588.1, 154 aa), W5S_RS17820 (WP_014701193.1, 223 aa)
- QueFC, NADPH-dependent 7-cyano-7-deazaguanine reductase QueF, C-terminal domain (COG0780; EC 1.7.1.13): W5S_RS16365 (WP_014700922.1, 282 aa)
- QueG, Epoxyqueuosine reductase QueG (queuosine biosynthesis) (COG1600; EC 1.17.99.6): W5S_RS19740 (WP_014701564.1, 379 aa)
- SpoU, tRNA G18 (ribose-2'-O)-methylase SpoU (COG0566; EC 2.1.1.34): W5S_RS17590 (WP_014701158.1, 383 aa), W5S_RS18130 (WP_014701250.1, 243 aa), W5S_RS22705 (WP_014702086.1, 230 aa)
- TadA, tRNA(Arg) A34 adenosine deaminase TadA (COG0590; EC 3.5.4.33): W5S_RS05565 (WP_043898959.1, 158 aa)
- RluF, tRNA(Tyr)-35 pseudouridylate synthase RluF (COG1187): W5S_RS09035 (WP_014699581.1, 231 aa), W5S_RS10230 (WP_187288992.1, 208 aa), W5S_RS10980 (WP_014699931.1, 294 aa)
- Tgt, Queuine/archaeosine tRNA-ribosyltransferase (COG0343; EC 2.4.2.29): W5S_RS15970 (WP_014700851.1, 381 aa)
- TilS, tRNA(Ile)-lysidine synthase TilS/MesJ or tRNA-C32 2-thiocytidine synthase TtcA (COG0037; EC 6.3.4.19;EC 2.8.1.-): W5S_RS12470 (WP_014700227.1, 311 aa), W5S_RS16220 (WP_043898821.1, 444 aa)
- TmcA, tRNA(Met) C34 N-acetyltransferase TmcA (COG1444; EC 2.3.1.193): W5S_RS15400 (WP_014700763.1, 687 aa)
- Trm4, tRNA-C34 or C48 C5-methylase Trm4/Trm9 (COG0144; EC:2.1.1.229;EC 2.1.1.-): W5S_RS10130 (WP_043898786.1, 484 aa), W5S_RS20040 (WP_014701614.1, 429 aa)
- Trm7, tRNA-C32/G34 (ribose-2'-O)-methylase Trm7 (COG0293; EC 2.1.1.205): W5S_RS03450 (WP_005971510.1, 209 aa)
- TrmA, tRNA/tmRNA/rRNA uracil-C5-methylase, TrmA/RlmC/RlmD family (COG2265; EC 2.1.1.35;EC 2.1.1.189;EC 2.1.1.190): W5S_RS01000 (WP_014698480.1, 367 aa), W5S_RS09290 (WP_014699628.1, 375 aa), W5S_RS17890 (WP_014701205.1, 449 aa)
- TrmJ, tRNA-C32,U32 (ribose-2'-O)-methylase TrmJ or a related methyltransferase (COG0565; EC 2.1.1.200): W5S_RS05670 (WP_014698946.1, 241 aa), W5S_RS19450 (WP_014701510.1, 228 aa)
- Dcm, tRNA-C38 C5-methylase DNMT2/TRDMT1 (COG0270; EC 2.1.1.204): W5S_RS07490 (WP_014699278.1, 476 aa), W5S_RS07840 (WP_043898777.1, 361 aa)
- CmoM, tRNA-U34 5-carboxymethoxyuridine methylase CmoM (COG2227; EC:2.1.1.-): W5S_RS04465 (WP_012822737.1, 286 aa), W5S_RS08455 (WP_014699480.1, 328 aa), W5S_RS15585 (WP_014700795.1, 239 aa)
- TapT, tRNA-U47 aminocarboxypropyltransferase TapT (COG1187; EC:2.5.1.25): W5S_RS09035 (WP_014699581.1, 231 aa), W5S_RS10230 (WP_187288992.1, 208 aa), W5S_RS10980 (WP_014699931.1, 294 aa)
- TrmL, tRNA(Leu) C34 or U34 (ribose-2'-O)-methylase TrmL, contains SPOUT domain (COG0219; EC 2.1.1.207): W5S_RS00620 (WP_012821970.1, 154 aa)
- TrmN6, tRNA1(Val) A37 N6-methylase TrmN6 (COG4123; EC 2.1.1.223): W5S_RS05430 (WP_012822890.1, 248 aa)
- TrmO, tRNA (Thr-GGU) A37 N6-methylase (COG1720; EC 2.1.1.-): W5S_RS17680 (WP_014701171.1, 238 aa)
- Trm14, tRNA-G6 N2-methylase Trm14 (COG0116; EC 2.1.1.256): W5S_RS09785 (WP_014699717.1, 705 aa)
- TruA, tRNA-U38,U39,U40 pseudouridine synthase TruA (COG0101; EC 5.4.99.12): W5S_RS06645 (WP_014699126.1, 283 aa)
- TruB, tRNA-U55 pseudouridine synthase TruB (COG0130; EC 5.4.99.25): W5S_RS03505 (WP_014698738.1, 314 aa)
- TruD, tRNA(Glu) U13 pseudouridine synthase TruD (COG0585; EC 5.4.99.27): W5S_RS17705 (WP_014701175.1, 348 aa)
Not found in this genome: MiaE (COG4445), Bud32 (COG3642), Pcc1 (COG2892), CCA1 (COG1746), Cgi121 (COG1617), Gcd14 (COG2519), Pus10 (COG1258), SEN2 (COG1676), SelU (COG2603), Tan1 (COG1818), Thg1 (COG4021), TiaS (COG1571), TmcAL (COG1323), Trl1 (COG5324), Trm5 (COG2520), TrmFO (COG1206), CmoB (COG0500), TrmK (COG2384), TrmR (COG4122), TrmY (COG1901), Trm1 (COG1867), Trm10 (COG2419), Tyw1 (COG0731), Tyw3 (COG1590),  (COG2117)
